Organism: Vagococcus penaei. Proteins placed by automatic annotation (unreviewed entries).

Other members. Genes: lspA (BW732_02030, A0A1Q2D404)

Pathway: lipoprotein biosynthesis (signal peptide cleavage) (protein modification) in Vagococcus penaei.
